Lipoate biosynthesis in Sphingosinicella microcystinivorans B-9

Genome GCF_003967095.1 (Alphaproteobacteria); 3 of 3 orthologous groups present.

- LipA, Lipoate synthase (COG0320; EC 2.8.1.8): SmB9_RS13155 (WP_121048834.1, 309 aa)
  [[Fe-S] cluster scaffold protein carrying a second [4Fe-4S](2+) cluster] + N(6)-octanoyl-L-lysyl-[protein] + 2 oxidized [2Fe-2S]-[ferredoxin] + 2 S-adenosyl-L-methionine + 4 H(+) = [[Fe-S] cluster scaffold protein] + N(6)-[(R)-dihydrolipoyl]-L-lysyl-[protein] + 4 Fe(3+) + 2 hydrogen sulfide + 2 5'-deoxyadenosine + 2 L-methionine + 2 reduced [2Fe-2S]-[ferredoxin]
- LipB, Lipoate-protein ligase B (COG0321; EC 2.3.1.181): SmB9_RS02715 (WP_121051226.1, 204 aa)
  octanoyl-[ACP] + L-lysyl-[protein] = N(6)-octanoyl-L-lysyl-[protein] + holo-[ACP] + H(+)
- LplA, Lipoate-protein ligase A (COG0095; EC 6.3.1.20): SmB9_RS00950 (WP_121050444.1, 220 aa)
  L-lysyl-[lipoyl-carrier protein] + (R)-lipoate + ATP = N(6)-[(R)-lipoyl]-L-lysyl-[lipoyl-carrier protein] + AMP + diphosphate + H(+)
